Prephenate biosynthesis in Nonomuraea diastatica

Class: Metabolic intermediate biosynthesis. Proteins placed by automatic annotation (unreviewed entries).

Other members. Genes: aroQ (E1294_15735, A0A4R4WU63)
